Sphingolipid metabolism in Arabis nemorensis

Class: Lipid metabolism. Proteins placed by automatic annotation (unreviewed entries).

Member: serine C-palmitoyltransferase (EC 2.3.1.50). Genes: ANE_LOCUS15434 (A0A565BUI6), ANE_LOCUS27896 (A0A565CV72)
  L-serine + hexadecanoyl-CoA + H(+) = 3-oxosphinganine + CO2 + CoA [RHEA:14761]
Other members. Genes: ANE_LOCUS10186 (A0A565BEK7)
